Aminoacyl-tRNA biosynthesis - Azospirillum brasilense Az39
KEGG pathway abq00970
Organism: Azospirillum brasilense Az39 (Prokaryotes > Bacteria > Alphaproteobacteria > Azospirillum)
The steps and any description are KEGG's general ones. This genome's genes are matched to them by orthology.
Class: Genetic Information Processing > Translation

Reactions
  L-Tyrosine => L-Tyrosyl-tRNA(Tyr). ATP + L-Tyrosine + tRNA(Tyr) <=> AMP + Diphosphate + L-Tyrosyl-tRNA(Tyr) (R02918, EC 6.1.1.1). Catalysed by tyrosyl-tRNA synthetase: ABAZ39_09780, ABAZ39_23015.
  L-Alanine => L-Alanyl-tRNA. ATP + L-Alanine + tRNA(Ala) <=> AMP + Diphosphate + L-Alanyl-tRNA (R03038, EC 6.1.1.7). Catalysed by alanyl-tRNA synthetase: ABAZ39_04015.
  L-Arginine => L-Arginyl-tRNA(Arg). ATP + L-Arginine + tRNA(Arg) <=> AMP + Diphosphate + L-Arginyl-tRNA(Arg) (R03646, EC 6.1.1.19). Catalysed by arginyl-tRNA synthetase: ABAZ39_16675.
  L-Asparaginyl-tRNA(Asn) => L-Aspartyl-tRNA(Asn). L-Asparaginyl-tRNA(Asn) + L-Glutamate + Orthophosphate + ADP <=> L-Aspartyl-tRNA(Asn) + L-Glutamine + ATP + H2O (R04212, EC 6.3.5.6). Catalysed by aspartyl-tRNA(Asn)/glutamyl-tRNA(Gln) amidotransferase subunit A: gatA (ABAZ39_18990), ABAZ39_23915, ABAZ39_26775, ABAZ39_28685, ABAZ39_31935, ABAZ39_32105; aspartyl-tRNA(Asn)/glutamyl-tRNA(Gln) amidotransferase subunit B: gatB (ABAZ39_18985); aspartyl-tRNA(Asn)/glutamyl-tRNA(Gln) amidotransferase subunit C: ABAZ39_18995.
  L-Cysteine => L-Cysteinyl-tRNA(Cys). ATP + L-Cysteine + tRNA(Cys) <=> AMP + Diphosphate + L-Cysteinyl-tRNA(Cys) (R03650, EC 6.1.1.16). Catalysed by cysteinyl-tRNA synthetase: ABAZ39_11305.
  Glutaminyl-tRNA => L-Glutamyl-tRNA(Gln). Glutaminyl-tRNA + L-Glutamate + Orthophosphate + ADP <=> L-Glutamyl-tRNA(Gln) + L-Glutamine + ATP + H2O (R03905, EC 6.3.5.7). Catalysed by aspartyl-tRNA(Asn)/glutamyl-tRNA(Gln) amidotransferase subunit A: gatA, ABAZ39_23915, ABAZ39_26775, ABAZ39_28685, ABAZ39_31935, ABAZ39_32105; aspartyl-tRNA(Asn)/glutamyl-tRNA(Gln) amidotransferase subunit B: gatB; aspartyl-tRNA(Asn)/glutamyl-tRNA(Gln) amidotransferase subunit C: ABAZ39_18995.
  Glycine => Glycyl-tRNA(Gly). ATP + Glycine + tRNA(Gly) <=> AMP + Diphosphate + Glycyl-tRNA(Gly) (R03654, EC 6.1.1.14). Catalysed by glycyl-tRNA synthetase alpha chain: ABAZ39_02960; glycyl-tRNA synthetase beta chain: ABAZ39_02965.
  L-Histidine => L-Histidyl-tRNA(His). ATP + L-Histidine + tRNA(His) <=> AMP + Diphosphate + L-Histidyl-tRNA(His) (R03655, EC 6.1.1.21). Catalysed by histidyl-tRNA synthetase: ABAZ39_11065.
  L-Isoleucine => L-Isoleucyl-tRNA(Ile). ATP + L-Isoleucine + tRNA(Ile) <=> AMP + Diphosphate + L-Isoleucyl-tRNA(Ile) (R03656, EC 6.1.1.5). Catalysed by isoleucyl-tRNA synthetase: ileS (ABAZ39_10505).
  L-Leucine => L-Leucyl-tRNA. ATP + L-Leucine + tRNA(Leu) <=> AMP + Diphosphate + L-Leucyl-tRNA (R03657, EC 6.1.1.4). Catalysed by leucyl-tRNA synthetase: ABAZ39_14030.
  L-Lysine => L-Lysyl-tRNA. ATP + L-Lysine + tRNA(Lys) <=> AMP + Diphosphate + L-Lysyl-tRNA (R03658, EC 6.1.1.6). Catalysed by lysyl-tRNA synthetase, class I: lysK (ABAZ39_12190).
  L-Methionine => L-Methionyl-tRNA. ATP + L-Methionine + tRNA(Met) <=> AMP + Diphosphate + L-Methionyl-tRNA (R03659, EC 6.1.1.10). Catalysed by methionyl-tRNA synthetase: ABAZ39_06695.
  L-Methionyl-tRNA + 10-Formyltetrahydrofolate <=> Tetrahydrofolate + N-Formylmethionyl-tRNA (R03940, EC 2.1.2.9). Catalysed by methionyl-tRNA formyltransferase: ABAZ39_01670.
  L-Phenylalanine => L-Phenylalanyl-tRNA(Phe). ATP + L-Phenylalanine + tRNA(Phe) <=> AMP + Diphosphate + L-Phenylalanyl-tRNA(Phe) (R03660, EC 6.1.1.20). Catalysed by phenylalanyl-tRNA synthetase alpha chain: ABAZ39_00365; phenylalanyl-tRNA synthetase beta chain: ABAZ39_00370.
  L-Proline => L-Prolyl-tRNA(Pro). ATP + L-Proline + tRNA(Pro) <=> AMP + Diphosphate + L-Prolyl-tRNA(Pro) (R03661, EC 6.1.1.15). Catalysed by prolyl-tRNA synthetase: ABAZ39_08280.
  L-Serine => L-Seryl-tRNA(Ser). ATP + L-Serine + tRNA(Ser) <=> AMP + Diphosphate + L-Seryl-tRNA(Ser) (R03662, EC 6.1.1.11). Catalysed by seryl-tRNA synthetase: ABAZ39_16730.
  L-Threonine => L-Threonyl-tRNA(Thr). ATP + L-Threonine + tRNA(Thr) <=> AMP + Diphosphate + L-Threonyl-tRNA(Thr) (R03663, EC 6.1.1.3). Catalysed by threonyl-tRNA synthetase: ABAZ39_11960.
  L-Tryptophan => L-Tryptophanyl-tRNA(Trp). ATP + L-Tryptophan + tRNA(Trp) <=> AMP + Diphosphate + L-Tryptophanyl-tRNA(Trp) (R03664, EC 6.1.1.2). Catalysed by tryptophanyl-tRNA synthetase: ABAZ39_13795.
  L-Valine => L-Valyl-tRNA(Val). ATP + L-Valine + tRNA(Val) <=> AMP + Diphosphate + L-Valyl-tRNA(Val) (R03665, EC 6.1.1.9). Catalysed by valyl-tRNA synthetase: ABAZ39_06660.
  L-Aspartate => L-Aspartyl-tRNA(Asp). tRNA(Asp) + L-Aspartate + ATP <=> L-Aspartyl-tRNA(Asp) + Diphosphate + AMP (R05577, EC 6.1.1.12). Catalysed by aspartyl-tRNA synthetase: ABAZ39_19525.
  L-Glutamate => L-Glutamyl-tRNA(Glu). tRNA(Glu) + L-Glutamate + ATP <=> L-Glutamyl-tRNA(Glu) + Diphosphate + AMP (R05578, EC 6.1.1.17). Catalysed by glutamyl-tRNA synthetase: ABAZ39_08135, ABAZ39_11300.
  L-Serine => L-Seryl-tRNA(Sec). ATP + L-Serine + tRNA(Sec) <=> AMP + Diphosphate + L-Seryl-tRNA(Sec) (R08218, EC 6.1.1.11). Catalysed by seryl-tRNA synthetase: ABAZ39_16730.

Other genes on the map
  ABAZ39_00595: tRNA-Ala [K14218]
  ABAZ39_01175: tRNA-Ala [K14218]
  ABAZ39_06925: tRNA-Ala [K14218]
  ABAZ39_13265: tRNA-Ala [K14218]
  ABAZ39_15080: tRNA-Ala [K14218]
  ABAZ39_15940: tRNA-Ala [K14218]
  ABAZ39_21115: tRNA-Ala [K14218]
  ABAZ39_21660: tRNA-Ala [K14218]
  ABAZ39_22505: tRNA-Ala [K14218]
  ABAZ39_26560: tRNA-Ala [K14218]
  ABAZ39_30845: tRNA-Ala [K14218]
  ABAZ39_31740: tRNA-Ala [K14218]
  ABAZ39_32250: tRNA-Ala [K14218]
  ABAZ39_00765: tRNA-Arg [K14219]
  ABAZ39_04215: tRNA-Arg [K14219]
  ABAZ39_06530: tRNA-Arg [K14219]
  ABAZ39_13520: tRNA-Arg [K14219]
  ABAZ39_31015: tRNA-Arg [K14219]
  ABAZ39_06630: tRNA-Asn [K14220]
  ABAZ39_23070: tRNA-Asn [K14220]
  ABAZ39_32215: tRNA-Asn [K14220]
  ABAZ39_08395: tRNA-Asp [K14221]
  ABAZ39_21120: tRNA-Asp [K14221]
  ABAZ39_23075: tRNA-Asp [K14221]
  ABAZ39_32220: tRNA-Asp [K14221]
  ABAZ39_06635: tRNA-Cys [K14222]
  ABAZ39_18775: tRNA-Gln [K14223]
  ABAZ39_18850: tRNA-Gln [K14223]
  ABAZ39_21130: tRNA-Gln [K14223]
  ABAZ39_04465: tRNA-Glu [K14224]
  ABAZ39_04470: tRNA-Glu [K14224]
  ABAZ39_07685: tRNA-Glu [K14224]
  ABAZ39_03545: tRNA-Gly [K14225]
  ABAZ39_12695: tRNA-Gly [K14225]
  ABAZ39_13160: tRNA-Gly [K14225]
  ABAZ39_22935: tRNA-Gly [K14225]
  ABAZ39_32225: tRNA-Gly [K14225]
  ABAZ39_33195: tRNA-Gly [K14225]
  ABAZ39_08450: tRNA-His [K14226]
  ABAZ39_08455: tRNA-His [K14226]
  ABAZ39_06930: tRNA-Ile [K14227]
  ABAZ39_13270: tRNA-Ile [K14227]
  ABAZ39_15085: tRNA-Ile [K14227]
  ABAZ39_15935: tRNA-Ile [K14227]
  ABAZ39_21665: tRNA-Ile [K14227]
  ABAZ39_26565: tRNA-Ile [K14227]
  ABAZ39_31745: tRNA-Ile [K14227]
  ABAZ39_32255: tRNA-Ile [K14227]
  ABAZ39_02410: tRNA-Leu [K14228]
  ABAZ39_08435: tRNA-Leu [K14228]
  ABAZ39_11090: tRNA-Leu [K14228]
  ABAZ39_15555: tRNA-Leu [K14228]
  ABAZ39_22340: tRNA-Leu [K14228]
  ABAZ39_22500: tRNA-Leu [K14228]
  ABAZ39_30840: tRNA-Leu [K14228]
  ABAZ39_31115: tRNA-Leu [K14228]
  ABAZ39_03805: tRNA-Lys [K14229]
  ABAZ39_03810: tRNA-Lys [K14229]
  ABAZ39_16875: tRNA-Lys [K14229]
  ABAZ39_04205: tRNA-Met [K14230]
  ABAZ39_09730: tRNA-Met [K14230]
  ABAZ39_15065: tRNA-Met [K14230]
  ABAZ39_15955: tRNA-Met [K14230]
  ABAZ39_26545: tRNA-Met [K14230]
  ABAZ39_20535: tRNA-Phe [K14231]
  ABAZ39_32645: tRNA-Phe [K14231]
  ABAZ39_02920: tRNA-Pro [K14232]
  ABAZ39_02925: tRNA-Pro [K14232]
  ABAZ39_05980: tRNA-Pro [K14232]
  ABAZ39_06520: tRNA-Pro [K14232]
  ABAZ39_02215: tRNA-Ser [K14233]
  ABAZ39_11920: tRNA-Ser [K14233]
  ABAZ39_16650: tRNA-Ser [K14233]
  ABAZ39_18970: tRNA-Ser [K14233]
  ABAZ39_00905: tRNA-Thr [K14234]
  ABAZ39_03530: tRNA-Thr [K14234]
  ABAZ39_04805: tRNA-Thr [K14234]
  ABAZ39_21110: tRNA-Thr [K14234]
  ABAZ39_03555: tRNA-Trp [K14235]
  ABAZ39_23370: tRNA-Trp [K14235]
  ABAZ39_03540: tRNA-Tyr [K14236]
  ABAZ39_09510: tRNA-Tyr [K14236]
  ABAZ39_05575: tRNA-Val [K14237]
  ABAZ39_05580: tRNA-Val [K14237]
  ABAZ39_08400: tRNA-Val [K14237]
  ABAZ39_10155: tRNA-Val [K14237]
  ABAZ39_21125: tRNA-Val [K14237]
